DTDP-L-rhamnose biosynthesis in Yoonia vestfoldensis SKA53

Class: Carbohydrate biosynthesis. Proteins placed by automatic annotation (unreviewed entries).

Member: dTDP-4-dehydrorhamnose 3,5-epimerase (EC 5.1.3.13). Genes: SKA53_02401 (A3V403)
  dTDP-4-dehydro-6-deoxy-alpha-D-glucose = dTDP-4-dehydro-beta-L-rhamnose [RHEA:16969]
Member: dTDP-4-dehydrorhamnose reductase (EC 1.1.1.133). Genes: SKA53_02391 (A3V401)
  dTDP-beta-L-rhamnose + NADP(+) = dTDP-4-dehydro-beta-L-rhamnose + NADPH + H(+) [RHEA:21796]
